# Spliceosome - Vairimorpha ceranae
KEGG pathway nce03040
Organism: Vairimorpha ceranae (Eukaryotes > Fungi > Fungi incertae sedis > Microsporidia)
Projected from a reference pathway through KEGG orthologs, so not all of it need apply to this organism.
Class: Genetic Information Processing > Transcription

Genes
- NCER_100776: hypothetical protein [K12812; EC 5.6.2.7]
- NCER_100971: hypothetical protein [K12815; EC 5.6.2.6]
- NCER_100425: hypothetical protein [K12818; EC 5.6.2.6]
- NCER_101246: hypothetical protein [K11098]
- NCER_100895: hypothetical protein [K12823; EC 5.6.2.7]
- NCER_100087: hypothetical protein [K12829]
- NCER_101542: hypothetical protein [K12845]
- NCER_102263: hypothetical protein [K12859]
- NCER_102023: hypothetical protein [K03283]
- NCER_101364: hypothetical protein [K12873]
- NCER_101089: hypothetical protein [K12883]
